Methylglyoxal degradation in Pseudomonas pohangensis

Class: Secondary metabolite metabolism. Proteins placed by automatic annotation (unreviewed entries).

Sub-pathway: (R)-lactate from methylglyoxal
Step 1 of 2: lactoylglutathione lyase (EC 4.4.1.5). Genes: SAMN05216296_2059 (A0A1H2G6C0)
  (R)-S-lactoylglutathione = methylglyoxal + glutathione [RHEA:19069]
Step 2 of 2: hydroxyacylglutathione hydrolase (EC 3.1.2.6). Genes: gloB (SAMN05216296_1352, A0A1H2F723)
  an S-(2-hydroxyacyl)glutathione + H2O = a 2-hydroxy carboxylate + glutathione + H(+) [RHEA:21864]
